Phenylacetate degradation in Desulfopila aestuarii DSM 18488

Class: Aromatic compound metabolism. Proteins placed by automatic annotation (unreviewed entries).

Member: phenylacetate--CoA ligase (EC 6.2.1.30). Genes: SAMN02745220_04241 (A0A1M7YGV6), SAMN02745220_04239 (A0A1M7YGY4)
  2-phenylacetate + ATP + CoA = phenylacetyl-CoA + AMP + diphosphate [RHEA:20956]
